Phospholipid biosynthesis in Shinella HZN7

Genome GCF_001652565.1 (Alphaproteobacteria); 6 of 8 orthologous groups present.

- PlsC, 1-acyl-sn-glycerol-3-phosphate acyltransferase (COG0204; EC 2.3.1.51): shn_RS00180 (WP_064328639.1, 262 aa), shn_RS17715 (WP_064331579.1, 262 aa), shn_RS24070 (WP_064333042.1, 217 aa)
- CdsA, CDP-diglyceride synthetase (COG0575; EC 2.7.7.41): shn_RS09355 (WP_064330150.1, 277 aa)
- Cls, Phosphatidylserine/phosphatidylglycerophosphate/cardiolipin synthase (COG1502; EC 2.7.8.8): shn_RS21780 (WP_064332265.1, 486 aa), shn_RS29140 (WP_064334056.1, 524 aa)
- Psd, Phosphatidylserine decarboxylase (COG0688; EC 4.1.1.65): shn_RS06220 (WP_064329630.1, 232 aa)
- PgsA, Phosphatidylglycerophosphate synthase (COG0558; EC 2.7.8.5): shn_RS06485 (WP_064329680.1, 194 aa), shn_RS24050 (WP_064333038.1, 198 aa)
- PgpB, Membrane-associated phospholipid phosphatase (COG0671; EC 3.1.3.27): shn_RS19805 (WP_064331950.1, 232 aa)
Not found in this genome: PlsB (COG2937), PgpA (COG1267)
